# Homologous recombination - Fusobacterium necrophorum subsp. funduliforme
KEGG pathway fnf03440
Organism: Fusobacterium necrophorum subsp. funduliforme (Prokaryotes > Bacteria > Fusobacteriota > Fusobacterium)
The steps and any description are KEGG's general ones. This genome's genes are matched to them by orthology.
Class: Genetic Information Processing > Replication and repair

Homologous recombination (HR) is essential for the accurate repair of DNA double-strand breaks (DSBs), potentially lethal lesions. HR takes place in the late S-G2 phase of the cell cycle and involves the generation of a single-stranded region of DNA, followed by strand invasion, formation of a Holliday junction, DNA synthesis using the intact strand as a template, branch migration and resolution. It is investigated that RecA/Rad51 family proteins play a central role. The breast cancer susceptibility protein Brca2 and the RecQ helicase BLM (Bloom syndrome mutated) are tumor suppressors that maintain genome integrity, at least in part, through HR.

Genes:
* recJ (BSQ88_02995): single-stranded-DNA-specific exonuclease RecJ [K07462; EC 3.1.-.-]
* recJ (BSQ88_07190): single-stranded-DNA-specific exonuclease RecJ [K07462; EC 3.1.-.-]
* ssb (BSQ88_05600): single-stranded DNA-binding protein [K03111]
* BSQ88_00015: DNA replication/repair protein RecF [K03629]
* recO (BSQ88_08360): DNA repair protein RecO [K03584]
* recR (BSQ88_09350): recombination protein RecR [K06187]
* recA (BSQ88_00300): recombinase RecA [K03553]
* ruvA (BSQ88_06175): Holliday junction branch migration protein RuvA [K03550]
* ruvB (BSQ88_08775): Holliday junction branch migration DNA helicase RuvB [K03551; EC 5.6.2.4]
* ruvC (BSQ88_06275): crossover junction endodeoxyribonuclease RuvC [K01159; EC 3.1.21.10]
* BSQ88_00850: HTH domain-containing protein [K03655; EC 5.6.2.4]
* BSQ88_01180: DNA helicase [K03655; EC 5.6.2.4]
* BSQ88_01700: AAA family ATPase [K03655; EC 5.6.2.4]
* BSQ88_03145: DeoR family transcriptional regulator [K03655; EC 5.6.2.4]
* BSQ88_06060: AAA family ATPase [K03655; EC 5.6.2.4]
* BSQ88_07040: ATP-dependent DNA helicase RecG [K03655; EC 5.6.2.4]
* recG (BSQ88_09160): ATP-dependent DNA helicase RecG [K03655; EC 5.6.2.4]
* BSQ88_07390: DNA polymerase III subunit alpha [K02337; EC 2.7.7.7]
* BSQ88_07525: PolC-type DNA polymerase III [K03763; EC 2.7.7.7]
* dnaN (BSQ88_05190): DNA polymerase III subunit beta [K02338; EC 2.7.7.7]
* dnaN (BSQ88_05925): DNA polymerase III subunit beta [K02338; EC 2.7.7.7]
* dnaX (BSQ88_03215): DNA polymerase III subunit gamma/tau [K02343; EC 2.7.7.7]
* BSQ88_01100: hypothetical protein [K02340; EC 2.7.7.7]
* BSQ88_00450: ATPase [K02341; EC 2.7.7.7]
* BSQ88_03505: 3'-5' exonuclease [K02342; EC 2.7.7.7]
* priA (BSQ88_06825): primosomal protein N' [K04066; EC 5.6.2.4]
